Polypeptide chain elongation in Corynebacterium heidelbergense

Class: Protein biosynthesis. Proteins placed by automatic annotation (unreviewed entries).

Other members. Genes: efp (DLJ54_00200, A0A364V956)
